Entner-Doudoroff pathway in Pseudocnuella soli 17J28-1

Genome GCF_004347775.1 (Bacteroidota); 1 of 1 orthologous groups present.

- Eda, 2-keto-3-deoxy-6-phosphogluconate aldolase (COG0800; EC 4.1.2.14): EPD17_RS06500 (WP_132052770.1, 227 aa), EPD17_RS19080 (WP_132056059.1, 208 aa)
  2-dehydro-3-deoxy-6-phospho-D-gluconate = D-glyceraldehyde 3-phosphate + pyruvate
